Organism: Chenopodium quinoa
Source: MapMan bin assignment (MapMan store resource 546)

Genes assigned to this bin (2):
- aur62027305-ra
- aur62007433-ra

MapMan bin: RNA biosynthesis > RNA polymerase II-dependent transcription > transcription co-activation > MEDIATOR complex > other components > component MED34
Identifier: 15.3.4.4.5.3
Parent bin: RNA biosynthesis > RNA polymerase II-dependent transcription > transcription co-activation > MEDIATOR complex > other components
